Nicotinate and nicotinamide metabolism - Acetobacter ascendens
KEGG pathway aasc00760
Organism: Acetobacter ascendens (Prokaryotes > Bacteria > Alphaproteobacteria > Acetobacter)
Genes are placed on KEGG's reference pathway by orthology. The organism may not use every step.
Class: Metabolism > Metabolism of cofactors and vitamins

[NAD biosynthesis, aspartate => quinolinate => NAD (module M00115, partly present)]
Step 1: L-Aspartate => Iminoaspartate. Reaction R00481 or R07410 or R07407. No gene is listed for this step.
Step 2: Iminoaspartate => Quinolinate. Quinolinate + 2 H2O + Orthophosphate <=> Iminoaspartate + Glycerone phosphate (R04292, EC 2.5.1.72). Catalysed by quinolinate synthase: A4S02_08220.
Step 3: Quinolinate => Nicotinate D-ribonucleotide. Nicotinate D-ribonucleotide + Diphosphate + CO2 <=> Quinolinate + 5-Phospho-alpha-D-ribose 1-diphosphate (R03348, EC 2.4.2.19). Catalysed by nicotinate-nucleotide pyrophosphorylase (carboxylating): A4S02_08215.
Step 4: Nicotinate D-ribonucleotide <=> Deamino-NAD+. ATP + Nicotinate D-ribonucleotide <=> Diphosphate + Deamino-NAD+ (R03005, EC 2.7.7.18). Catalysed by nicotinate-nucleotide adenylyltransferase: A4S02_10285.
Step 5: Deamino-NAD+ => NAD+. ATP + Deamino-NAD+ + L-Glutamine + H2O <=> AMP + Diphosphate + NAD+ + L-Glutamate (R00257, EC 6.3.5.1). Catalysed by NAD+ synthase (glutamine-hydrolysing): A4S02_12070.

[Nicotinate degradation, nicotinate => fumarate (module M00622, partly present)]
Step 1: Nicotinate => 6-Hydroxynicotinate. Nicotinate + H2O + 2 Ferricytochrome <=> 6-Hydroxynicotinate + 2 Ferrocytochrome + 2 H+ (R09473, EC 1.17.2.1). Catalysed by nicotinate dehydrogenase subunit A: A4S02_13820; nicotinate dehydrogenase subunit B: A4S02_13825.
Step 2: 6-Hydroxynicotinate => 2,5-Dihydroxypyridine. Reaction R08764. No gene is listed for this step.
Step 3: 2,5-Dihydroxypyridine => N-Formylmaleamic acid. 2,5-Dihydroxypyridine + Oxygen <=> N-Formylmaleamic acid (R09125, EC 1.13.11.9). Catalysed by 2,5-dihydroxypyridine 5,6-dioxygenase: A4S02_13830.
Step 4: N-Formylmaleamic acid => Maleamate. Reaction R09126. No gene is listed for this step.
Step 5: Maleamate => Maleic acid. Maleic acid + Ammonia <=> Maleamate + H2O (R03540, EC 3.5.1.107). Catalysed by maleamate amidohydrolase: A4S02_13835.
Step 6: Maleic acid => Fumarate. Reaction R01087. No gene is listed for this step.

[Further reactions]
- Succinate semialdehyde => Succinate. Succinate semialdehyde + NAD+ + H2O <=> Succinate + NADH + H+ (R00713, EC 1.2.1.16). Catalysed by succinate-semialdehyde dehydrogenase / glutarate-semialdehyde dehydrogenase: A4S02_00555, A4S02_02125, A4S02_08245, A4S02_09110, A4S02_12320.
- Succinate semialdehyde => Succinate. Succinate semialdehyde + NADP+ + H2O <=> Succinate + NADPH + H+ (R00714, EC 1.2.1.16, 1.2.1.79). Catalysed by succinate-semialdehyde dehydrogenase / glutarate-semialdehyde dehydrogenase: A4S02_00555, A4S02_02125, A4S02_08245, A4S02_09110, A4S02_12320.
- Nicotinate D-ribonucleotide <=> Nicotinate. Nicotinate D-ribonucleotide + Diphosphate + ADP + Orthophosphate <=> Nicotinate + 5-Phospho-alpha-D-ribose 1-diphosphate + ATP + H2O + H+ (R01724, EC 6.3.4.21). Catalysed by nicotinate phosphoribosyltransferase: A4S02_07720.
- Deamino-NAD+ => Nicotinate D-ribonucleotide. Deamino-NAD+ + H2O <=> AMP + Nicotinate D-ribonucleotide (R03004, EC 3.6.1.9). Catalysed by nucleoside triphosphate diphosphatase: A4S02_10390, A4S02_10925.
- Nicotinamide => Nicotinate. Nicotinamide + H2O <=> Nicotinate + Ammonia (R01268, EC 3.5.1.19). Catalysed by nicotinamidase/pyrazinamidase: A4S02_07735.
- NAD+ => Nicotinamide D-ribonucleotide. NAD+ + H2O <=> AMP + Nicotinamide D-ribonucleotide (R00103, EC 3.6.1.9). Catalysed by nucleoside triphosphate diphosphatase: A4S02_10390, A4S02_10925.
- Nicotinamide D-ribonucleotide <=> NAD+. ATP + Nicotinamide D-ribonucleotide <=> Diphosphate + NAD+ (R00137, EC 2.7.7.18). Catalysed by nicotinate-nucleotide adenylyltransferase: A4S02_10285.
- NAD+ => NADP+. ATP + NAD+ <=> ADP + NADP+ (R00104, EC 2.7.1.23). Catalysed by NAD+ kinase: A4S02_08030.
- NAD+ <=> NADP+. NADPH + NAD+ + H+ <=> NADP+ + NADH + H+ (R13176, EC 7.1.1.1). Catalysed by proton-translocating NAD(P)+ transhydrogenase subunit alpha: A4S02_12335, A4S02_12340; proton-translocating NAD(P)+ transhydrogenase subunit beta: A4S02_12330.
- Nicotinamide D-ribonucleotide => Nicotinate D-ribonucleotide. Nicotinamide D-ribonucleotide + H2O <=> Nicotinate D-ribonucleotide + Ammonia (R02322, EC 3.5.1.42). Catalysed by nicotinamide-nucleotide amidase: A4S02_04025.
